UDP-alpha-D-glucuronate biosynthesis in Sphingomonas sinipercae

Class: Nucleotide-sugar biosynthesis. Proteins placed by automatic annotation (unreviewed entries).

Sub-pathway: UDP-alpha-D-glucuronate from UDP-alpha-D-glucose
Step 1 of 1: UDP-glucose 6-dehydrogenase (EC 1.1.1.22). Genes: G7078_05470 (A0A6G7ZMZ2)
  UDP-alpha-D-glucose + 2 NAD(+) + H2O = UDP-alpha-D-glucuronate + 2 NADH + 3 H(+) [RHEA:23596]
